Organism: Halanaerobium saccharolyticum subsp. saccharolyticum DSM 6643. Proteins placed by automatic annotation (unreviewed entries).

Sub-pathway: (S)-lactate from pyruvate
Step 1 of 1: L-lactate dehydrogenase (EC 1.1.1.27). Genes: ldh (HSACCH_01099, M5E085)
  (S)-lactate + NAD(+) = pyruvate + NADH + H(+) [RHEA:23444]

Pathway: pyruvate fermentation to lactate (fermentation) in Halanaerobium saccharolyticum subsp. saccharolyticum DSM 6643.
